# Integrated stress response (ISR) signaling pathway - Kitasatospora camelliae
KEGG pathway kcm04156
Organism: Kitasatospora camelliae (Prokaryotes > Bacteria > Actinomycetota > Kitasatospora)
The steps and any description are KEGG's general ones. This genome's genes are matched to them by orthology.
Only part of this genome's gene assignments is listed here.
Class: Cellular Processes > Cell growth and death

Genes:
* dnaK (ABWK59_17285): (GenBank) molecular chaperone DnaK [K04043]
* dnaK (ABWK59_26295): (GenBank) molecular chaperone DnaK [K04043]
* groL (ABWK59_14470): (GenBank) chaperonin GroEL [K04077; EC 5.6.1.7]
* groL (ABWK59_19440): (GenBank) chaperonin GroEL [K04077; EC 5.6.1.7]
* ABWK59_03445: HSP90 family protein [K04079]
* htpG (ABWK59_04835): (GenBank) molecular chaperone HtpG [K04079]
* ABWK59_16115: ATP-binding protein [K04079]
